Organism: Propioniciclava flava. Proteins placed by automatic annotation (unreviewed entries).

Sub-pathway: (S)-lactate from pyruvate
Step 1 of 1: L-lactate dehydrogenase (EC 1.1.1.27). Genes: ldh (C1706_11365, A0A4Q2EET1)
  (S)-lactate + NAD(+) = pyruvate + NADH + H(+) [RHEA:23444]

Pathway: pyruvate fermentation to lactate (fermentation) in Propioniciclava flava.
